KBase model GCF_000144915.1: Terpenoid backbone biosynthesis
Organism: Acidilobus saccharovorans 345-15
10 reactions and 4 genes.
The model file names no subsystems; reactions are grouped by the subsystem or pathway that their identifiers have in BiGG, VMH, KEGG or MetaCyc, so a group may be only a fragment of its pathway.

1. (R)-Mevalonate:NADP+ oxidoreductase (CoA acylating), EC 1.1.1.34
   2 NADPH + 2 H+ + HMG-CoA => 2 NADP + CoA + Mevalonic acid  (cytosol)

2. ATP:(R)-mevalonate 5-phosphotransferase, EC 2.7.1.36
   ATP + Mevalonic acid <=> ADP + H+ + 5-phosphomevalonate  (cytosol)
   Genes: mvk [ASAC_RS07285]

3. ATP:(R)-5-phosphomevalonate phosphotransferase, EC 2.7.4.2
   ATP + H+ + 5-phosphomevalonate => ADP + 5-diphosphomevalonate  (cytosol)

4. ATP:(R)-5-diphosphomevalonate carboxy-lyase (adding ATP; isopentenyl-diphosphate-forming), EC 4.1.1.33
   ATP + 5-diphosphomevalonate => ADP + Phosphate + CO2 + Isopentenyldiphosphate  (cytosol)

5. trans,trans-Farnesyl-diphosphate:isopentenyl-diphosphate farnesyltranstransferase, EC 2.5.1.29
   Isopentenyldiphosphate + Farnesyldiphosphate => PPi + H+ + Geranylgeranyl diphosphate  (cytosol)
   Genes: ASAC_RS01705

6. Isopentenyl-diphosphate delta3-delta2-isomerase, EC 5.3.3.2
   Isopentenyldiphosphate <=> DMAPP  (cytosol)
   Genes: fni [ASAC_RS01700]

7. Dimethylallyl-diphosphate:isopentenyl-diphosphate, EC 2.5.1.1
   Isopentenyldiphosphate + DMAPP => PPi + H+ + Geranyldiphosphate  (cytosol)
   Genes: ASAC_RS01705

8. Geranyl-diphosphate:isopentenyl-diphosphate geranyltrans-transferase, EC 2.5.1.10
   Isopentenyldiphosphate + Geranyldiphosphate => PPi + H+ + Farnesyldiphosphate  (cytosol)
   Genes: ASAC_RS01705

9. Undecaprenyl diphosphate synthase, EC 2.5.1.31
   8 Isopentenyldiphosphate + Farnesyldiphosphate <=> 8 PPi + 8 H+ + Bactoprenyl diphosphate  (cytosol)
   Genes: ASAC_RS06415

10. (2E,6E)-farnesyl-diphosphate:isopentenyl-diphosphate farnesyltranstransferase (adding 3 isopentenyl units), EC 2.5.1.83
   3 Isopentenyldiphosphate + Farnesyldiphosphate => 3 PPi + 3 H+ + all-trans-Hexaprenyl diphosphate  (cytosol)